Chlorophyll biosynthesis in Candidatus Synechococcus spongiarum

Class: Porphyrin-containing compound metabolism. Proteins placed by automatic annotation (unreviewed entries).

Member: magnesium chelatase (EC 6.6.1.1). Genes: FLM9_863 (A0A171DGJ4)
  protoporphyrin IX + Mg(2+) + ATP + H2O = Mg-protoporphyrin IX + ADP + phosphate + 3 H(+) [RHEA:13961]
Member: 3,8-divinyl protochlorophyllide a 8-vinyl-reductase (NADPH) (EC 1.3.1.75). Genes: FLM9_683 (A0A171DGD2)
  protochlorophyllide a + NADP(+) = 3,8-divinyl protochlorophyllide a + NADPH + H(+) [RHEA:48884]
Other members. Genes: FLM9_626 (A0A171DGA3)
